beta-Alanine metabolism - Neisseria dumasiana
KEGG pathway ndu00410
Organism: Neisseria dumasiana (Prokaryotes > Bacteria > Betaproteobacteria > Neisseria)
Derived from the reference map by orthology, which does not show that the pathway is active here.
Class: Metabolism > Metabolism of other amino acids

[Reactions]
* beta-Alanine => Pantothenate. ATP + (R)-Pantoate + beta-Alanine <=> AMP + Diphosphate + Pantothenate (R02473, EC 6.3.2.1). Catalysed by pantoate--beta-alanine ligase: panC (LVJ88_06465).
* L-Aspartate => beta-Alanine. L-Aspartate <=> beta-Alanine + CO2 (R00489, EC 4.1.1.11). Catalysed by aspartate 1-decarboxylase: panD (LVJ88_03630).
* 3-Aminopropanal => beta-Alanine. 3-Aminopropanal + NAD+ + H2O <=> beta-Alanine + NADH + H+ (R00904, EC 1.2.1.3). Catalysed by aldehyde dehydrogenase (NAD+): LVJ88_06795, LVJ88_04720.
* Spermidine => 1,3-Diaminopropane + 4-Aminobutyraldehyde. Spermidine + Oxygen + H2O <=> 1,3-Diaminopropane + 4-Aminobutyraldehyde + Hydrogen peroxide (R01914, EC 1.5.99.6). Catalysed by spermidine dehydrogenase: LVJ88_03355.
* 4-Aminobutyraldehyde => 4-Aminobutanoate. 4-Aminobutyraldehyde + NAD+ + H2O <=> 4-Aminobutanoate + NADH + H+ (R02549, EC 1.2.1.3). Catalysed by aldehyde dehydrogenase (NAD+): LVJ88_06795, LVJ88_04720.
